GMP biosynthesis in Halobacterium hubeiense

Class: Purine metabolism. Proteins placed by automatic annotation (unreviewed entries).

Sub-pathway: GMP from XMP (L-Gln route)
Step 1 of 1: GMP synthase (glutamine-hydrolyzing) (EC 6.3.5.2). Genes: guaAa1 (HHUB_1389, A0A0U5CVL4), guaAb (HHUB_3014, A0A0U5CZR2)
  XMP + L-glutamine + ATP + H2O = GMP + L-glutamate + AMP + diphosphate + 2 H(+) [RHEA:11680]
